Protein biosynthesis > ribosome biogenesis > rRNA biosynthesis > ITS1 rRNA removal > pre-rRNA processing endonuclease (NOB1)
Chlamydomonas reinhardtii, MapMan bin assignment (PLAZA 5.0)

Identifier: 17.1.1.8.3
Parent bin: Protein biosynthesis > ribosome biogenesis > rRNA biosynthesis > ITS1 rRNA removal

Genes assigned to this bin (1):
- CHLRE_01g031750v5 (uncharacterized protein)
